Phosphatidylethanolamine biosynthesis in Desulfamplus magnetovallimortis

Class: Phospholipid metabolism. Proteins placed by automatic annotation (unreviewed entries).

Sub-pathway: phosphatidylethanolamine from CDP-diacylglycerol
Step 2 of 2: phosphatidylserine decarboxylase (EC 4.1.1.65). Genes: psd (MTBBW1_830031, A0A1W1HKG5)
  a 1,2-diacyl-sn-glycero-3-phospho-L-serine + H(+) = a 1,2-diacyl-sn-glycero-3-phosphoethanolamine + CO2 [RHEA:20828]
